Organism: Paraprevotella xylaniphila YIT 11841
Category: Metabolite Pathway / Metabolic
Propagated by homology from SMP0002113

Description:
The degradation of D-serine begins with the transport of D-serine into the cytosol through a cycA. Once in the cytosol D-serine reacts with ammonia-lyase resulting in the release of a hydrogen ion, water and a 2-aminoprop-2-enoate. This compound in turn reacts spontaneously to produces 2-iminipropanoate. This compound in turn reacts with water and hydrogen ion spontaneously resulting in the release of ammonium and apyruvate.

Compounds and other labels in the diagram:
2-Aminoacrylic acid; 2-iminopropanoate; 4Fe-4S; Ammonium; D-Serine; Hydrogen Ion; L-Serine; Pyruvic acid; Water

Reactions among these elements:
1. 2-Aminoacrylic acid => 2-iminopropanoate
2. 2-iminopropanoate + Water + Hydrogen Ion => Ammonium + Pyruvic acid

Pathway: D-Serine Degradation (SMP0336594)